Tyrosine metabolism in Paraburkholderia fungorum
Subsystem of Paraburkholderia_fungorum_MAG_03__testmultiplegenomes_RAST_fbamodel_SEED_model (TheMEMOLab/SalmonMicrobialGenomeAtlas_SMGA), a genome-scale metabolic model of Paraburkholderia fungorum. It holds 8 reactions and 16 genes.
The model file names no subsystems; reactions are grouped by the subsystem or pathway that their identifiers have in BiGG, VMH, KEGG or MetaCyc, so a group may be only a fragment of its pathway.

1. rxn01203, EC 4.1.2.-
   2,4-Dihydroxyhept-2-enedioate => Pyruvate + 4-Oxobutanoate  (cytosol_0)
   Genes: Paraburkholderia_fungorum_MAG_03__testmultiplegenomes.RAST.CDS.4404

2. 3,4-Dihydroxyphenylacetate:oxygen 2,3-oxidoreductase (decyclizing), EC 1.13.11.15
   O2 + Homoprotocatechuate => H+ + 5-Carboxymethyl-2-hydroxymuconic semialdehyde  (cytosol_0)
   Genes: Paraburkholderia_fungorum_MAG_03__testmultiplegenomes.RAST.CDS.4407

3. 5-carboxymethyl-2-hydroxymuconic-semialdehyde:NAD+ oxidoreductase, EC 1.1.1.312, 1.2.1.45, 1.2.1.60
   H2O + NAD + 5-Carboxymethyl-2-hydroxymuconic semialdehyde => NADH + 2 H+ + 5-Carboxymethyl-2-hydroxymuconate  (cytosol_0)
   Genes: Paraburkholderia_fungorum_MAG_03__testmultiplegenomes.RAST.CDS.4408

4. 5 Carboxymethyl 2 hydroxymuconate delta2 delta4 2 oxo delta3 isomerase, EC 5.3.3.10
   5-Carboxymethyl-2-hydroxymuconate <=> 5-Carboxy-2-oxohept-3-enedioate  (cytosol_0)
   Genes: Paraburkholderia_fungorum_MAG_03__testmultiplegenomes.RAST.CDS.4406

5. 5-Oxopent-3-ene-1,2,5-tricarboxylate carboxy-lyase, EC 4.1.1.68
   H+ + 5-Carboxy-2-oxohept-3-enedioate => CO2 + 2-Hydroxyhepta-2,4-dienedioate  (cytosol_0)
   Genes: (Paraburkholderia_fungorum_MAG_03__testmultiplegenomes.RAST.CDS.4410 or Paraburkholderia_fungorum_MAG_03__testmultiplegenomes.RAST.CDS.4409) or (Paraburkholderia_fungorum_MAG_03__testmultiplegenomes.RAST.CDS.4410 or Paraburkholderia_fungorum_MAG_03__testmultiplegenomes.RAST.CDS.4409)

6. rxn02885, EC 5.3.2.M1, 5.3.3.-
   2-Hydroxyhepta-2,4-dienedioate => 2-Oxohept-3-enedioate  (cytosol_0)
   Genes: Paraburkholderia_fungorum_MAG_03__testmultiplegenomes.RAST.CDS.4409 or Paraburkholderia_fungorum_MAG_03__testmultiplegenomes.RAST.CDS.4410

7. 4 fumarylacetoacetate fumarylhydrolase, EC 3.7.1.2
   H+ + Fumarate + Acetoacetate <=> H2O + Fumarylacetoacetate  (cytosol_0)
   Genes: Paraburkholderia_fungorum_MAG_03__testmultiplegenomes.RAST.CDS.4932 or Paraburkholderia_fungorum_MAG_03__testmultiplegenomes.RAST.CDS.4204 or Paraburkholderia_fungorum_MAG_03__testmultiplegenomes.RAST.CDS.5988 or Paraburkholderia_fungorum_MAG_03__testmultiplegenomes.RAST.CDS.264 or Paraburkholderia_fungorum_MAG_03__testmultiplegenomes.RAST.CDS.4240 or Paraburkholderia_fungorum_MAG_03__testmultiplegenomes.RAST.CDS.556 or Paraburkholderia_fungorum_MAG_03__testmultiplegenomes.RAST.CDS.1126 or Paraburkholderia_fungorum_MAG_03__testmultiplegenomes.RAST.CDS.4216 or Paraburkholderia_fungorum_MAG_03__testmultiplegenomes.RAST.CDS.5030

8. rxn02883, EC 4.2.1.-
   2,4-Dihydroxyhept-2-enedioate => H2O + 2-Oxohept-3-enedioate  (cytosol_0)
   Genes: Paraburkholderia_fungorum_MAG_03__testmultiplegenomes.RAST.CDS.4405

Genes: Paraburkholderia_fungorum_MAG_03__testmultiplegenomes.RAST.CDS.4409, Paraburkholderia_fungorum_MAG_03__testmultiplegenomes.RAST.CDS.4410, Paraburkholderia_fungorum_MAG_03__testmultiplegenomes.RAST.CDS.4404, Paraburkholderia_fungorum_MAG_03__testmultiplegenomes.RAST.CDS.4406, Paraburkholderia_fungorum_MAG_03__testmultiplegenomes.RAST.CDS.4407, Paraburkholderia_fungorum_MAG_03__testmultiplegenomes.RAST.CDS.4408, Paraburkholderia_fungorum_MAG_03__testmultiplegenomes.RAST.CDS.4932, Paraburkholderia_fungorum_MAG_03__testmultiplegenomes.RAST.CDS.4204, Paraburkholderia_fungorum_MAG_03__testmultiplegenomes.RAST.CDS.5988, Paraburkholderia_fungorum_MAG_03__testmultiplegenomes.RAST.CDS.264, Paraburkholderia_fungorum_MAG_03__testmultiplegenomes.RAST.CDS.4240, Paraburkholderia_fungorum_MAG_03__testmultiplegenomes.RAST.CDS.556, Paraburkholderia_fungorum_MAG_03__testmultiplegenomes.RAST.CDS.1126, Paraburkholderia_fungorum_MAG_03__testmultiplegenomes.RAST.CDS.4216, Paraburkholderia_fungorum_MAG_03__testmultiplegenomes.RAST.CDS.5030, Paraburkholderia_fungorum_MAG_03__testmultiplegenomes.RAST.CDS.4405